# Multi-process regulation > Rop-GTPase regulatory system

Organism: Lactuca sativa
Source: MapMan bin assignment (PLAZA 5.0)

Multi-process regulation > Rop-GTPase regulatory system > small GTPase (ROP) (10):
Lsat_1_v5_gn_7_42020, Lsat_1_v5_gn_4_40181, Lsat_1_v5_gn_3_72061, Lsat_1_v5_gn_4_145621, Lsat_1_v5_gn_1_119780, Lsat_1_v5_gn_5_102860, Lsat_1_v5_gn_8_137740, Lsat_1_v5_gn_4_72861, Lsat_1_v5_gn_8_124201, Lsat_1_v5_gn_2_75721

Multi-process regulation > Rop-GTPase regulatory system > ROP-activating protein (RopGAP) (12):
Lsat_1_v5_gn_1_1721, Lsat_1_v5_gn_2_36480, Lsat_1_v5_gn_2_59380, Lsat_1_v5_gn_4_32541, Lsat_1_v5_gn_5_65361, Lsat_1_v5_gn_6_106340, Lsat_1_v5_gn_6_38921, Lsat_1_v5_gn_7_201, Lsat_1_v5_gn_8_55060, Lsat_1_v5_gn_9_20721, Lsat_1_v5_gn_9_5160, Lsat_1_v5_gn_9_76240

Multi-process regulation > Rop-GTPase regulatory system > RopGEF guanine nucleotide exchange factor activities (17):
- Lsat_1_v5_gn_8_84040
- Lsat_1_v5_gn_7_40760
- Lsat_1_v5_gn_7_4700
- Lsat_1_v5_gn_5_103520
- Lsat_1_v5_gn_8_28081
- Lsat_1_v5_gn_3_34601
- Lsat_1_v5_gn_3_47280
- Lsat_1_v5_gn_6_17380
- Lsat_1_v5_gn_8_95381
- Lsat_1_v5_gn_3_35160
- Lsat_1_v5_gn_1_35220
- Lsat_1_v5_gn_3_137080
- Lsat_1_v5_gn_6_74280
- Lsat_1_v5_gn_9_63021
- Lsat_1_v5_gn_2_117020
- Lsat_1_v5_gn_5_130880
- Lsat_1_v5_gn_4_69980

Multi-process regulation > Rop-GTPase regulatory system > guanine nucleotide dissociation inhibitor (RopGDI) (7):
Lsat_1_v5_gn_9_41241, Lsat_1_v5_gn_7_95621, Lsat_1_v5_gn_8_28541, Lsat_1_v5_gn_7_113480, Lsat_1_v5_gn_9_91001, Lsat_1_v5_gn_9_105441, Lsat_1_v5_gn_8_92261

Multi-process regulation > Rop-GTPase regulatory system > ROP GTPase effector activities (22):
- Lsat_1_v5_gn_9_48880
- Lsat_1_v5_gn_9_63061
- Lsat_1_v5_gn_1_74701
- Lsat_1_v5_gn_1_69541
- Lsat_1_v5_gn_2_40000
- Lsat_1_v5_gn_5_182721
- Lsat_1_v5_gn_2_120101
- Lsat_1_v5_gn_2_109580
- Lsat_1_v5_gn_2_25400
- Lsat_1_v5_gn_5_125041
- Lsat_1_v5_gn_3_78560
- Lsat_1_v5_gn_7_85980
- Lsat_1_v5_gn_2_17620
- Lsat_1_v5_gn_6_82200
- Lsat_1_v5_gn_6_24000
- Lsat_1_v5_gn_2_58660
- Lsat_1_v5_gn_2_48200
- Lsat_1_v5_gn_7_17080
- Lsat_1_v5_gn_6_29721
- Lsat_1_v5_gn_8_83340
- Lsat_1_v5_gn_1_23241
- Lsat_1_v5_gn_5_113681

Multi-process regulation > Rop-GTPase regulatory system > GTPase interactive protein kinase (NCRK) (1):
Lsat_1_v5_gn_2_98781

Multi-process regulation > Rop-GTPase regulatory system > GTPase interactive protein kinase (RBK/RRK) (8):
- Lsat_1_v5_gn_2_70180
- Lsat_1_v5_gn_3_26640
- Lsat_1_v5_gn_4_143441
- Lsat_1_v5_gn_5_188341
- Lsat_1_v5_gn_5_39220
- Lsat_1_v5_gn_6_13841
- Lsat_1_v5_gn_7_51720
- Lsat_1_v5_gn_8_67840

Identifier: 27.4
Parent bin: Multi-process regulation
Child terms with annotated genes: Multi-process regulation > Rop-GTPase regulatory system > small GTPase (ROP) (10); Multi-process regulation > Rop-GTPase regulatory system > ROP-activating protein (RopGAP) (12); Multi-process regulation > Rop-GTPase regulatory system > RopGEF guanine nucleotide exchange factor activities (17); Multi-process regulation > Rop-GTPase regulatory system > guanine nucleotide dissociation inhibitor (RopGDI) (7); Multi-process regulation > Rop-GTPase regulatory system > ROP GTPase effector activities (22); Multi-process regulation > Rop-GTPase regulatory system > GTPase interactive protein kinase (NCRK) (1); Multi-process regulation > Rop-GTPase regulatory system > GTPase interactive protein kinase (RBK/RRK) (8)
